# Arrhythmogenic right ventricular cardiomyopathy - Myotis myotis (greater mouse-eared bat)
KEGG pathway mmyo05412
Organism: Myotis myotis (greater mouse-eared bat) (Eukaryotes > Animals > Mammals > Chiroptera)
The steps and any description are KEGG's general ones. This genome's genes are matched to them by orthology.
Class: Human Diseases > Cardiovascular disease

Arrhythmogenic right ventricular cardiomyopathy (ARVC) is an inherited heart muscle disease that may result in arrhythmia, heart failure, and sudden death. The hallmark pathological findings are progressive myocyte loss and fibrofatty replacement, with a predilection for the right ventricle. A number of genetic studies have identified mutations in various components of the cardiac desmosome that have important roles in the pathogenesis of ARVC. Disruption of desmosomal function by defective proteins might lead to death of myocytes under mechanical stress. The myocardial injury may be accompanied by inflammation. Since regeneration of cardiac myocytes is limited, repair by fibrofatty replacement occurs. Several studies have implicated that desmosome dysfunction results in the delocalization and nuclear translocation of plakoglobin. As a result, competition between plakoglobin and beta-catenin will lead to the inhibition of Wnt/beta-catenin signaling, resulting in a shift from a myocyte fate towards an adipocyte fate of cells. The ryanodine receptor plays a crucial part in electromechanical coupling by control of release of calcium from the sarcoplasmic reticulum into the cytosol. Therefore, defects in this receptor could result in an imbalance of calcium homeostasis that might trigger cell death.

## Interactions and regulation (reference wiring, genes placed by orthology)
* Key: -> activation, -| inhibition, => induced expression, =| repressed expression, --- binding, -+- dissociation, ..> indirect effect, -/- lost interaction, ... state change.
* LAMA2/LAMA1 --- DAG1
* DAG1 --- DAG1
* SSPN --- the complex of SGCD + SGCG/SGCZ + SGCB + SGCA/SGCE
* the complex of SGCD + SGCG/SGCZ + SGCB + SGCA/SGCE --- DAG1
* CAV3 --- NOS1
* NOS1 --- the complex of SNTA1/SNTB1/SNTB2 + DTNA
* Calcium cation -> RYR2
* CDH2 --- CDH2
* CTNNB1 -> TCF7 group (TCF7, TCF7L1, TCF7L2, LEF1)
* JUP -> TCF7 group
* 118663303 [DSC2] -/- 118663303 [DSC2]
* DSG2 -/- DSG2
* 118663303 [DSC2] -/- DSG2
* GJA1 --- GJA1
* DSG2 -/- 118663303 [DSC2]

## Genes
* CTNNB1 (118668371): catenin beta-1 isoform X1 [K02105]
* TCF7 (118657631): transcription factor 7 isoform X1 [K02620]
* TCF7L1 (118668800): transcription factor 7-like 1 isoform X1 [K04490]
* TCF7L2 (118669739): transcription factor 7-like 2 isoform X1 [K04491]
* LEF1 (118673131): lymphoid enhancer-binding factor 1 isoform X1 [K04492]
* CACNA1C (118652154): voltage-dependent L-type calcium channel subunit alpha-1C isoform X1 [K04850]
* CACNA1D (118667975): LOW QUALITY PROTEIN: voltage-dependent L-type calcium channel subunit alpha-1D [K04851]
* CACNA1F (118654729): voltage-dependent L-type calcium channel subunit alpha-1F isoform X1 [K04853]
* CACNA1S (118678862): voltage-dependent L-type calcium channel subunit alpha-1S isoform X1 [K04857]
* CACNA2D1 (118666272): voltage-dependent calcium channel alpha-2/delta-1 [K04858]
* CACNA2D2 (118668441): voltage-dependent calcium channel alpha-2/delta-2 [K04859]
* CACNA2D3 (118667972): voltage-dependent calcium channel alpha-2/delta-3 [K04860]
* CACNA2D4 (118650566): voltage-dependent calcium channel alpha-2/delta-4 [K04861]
* CACNB1 (118672198): voltage-dependent calcium channel beta-1 [K04862]
* CACNB2 (118674183): voltage-dependent calcium channel beta-2 [K04863]
* CACNB4 (118661875): voltage-dependent calcium channel beta-4 [K04865]
* CACNG1 (118672451): voltage-dependent calcium channel gamma-1 [K04866]
* CACNG2 (118650641): voltage-dependent calcium channel gamma-2 [K04867]
* CACNG3 (118655816): voltage-dependent calcium channel gamma-3 [K04868]
* CACNG4 (118672450): voltage-dependent calcium channel gamma-4 [K04869]
* CACNG5 (118672470): voltage-dependent calcium channel gamma-5 [K04870]
* CACNG6 (118660963): voltage-dependent calcium channel gamma-6 [K04871]
* CACNG7 (118660962): voltage-dependent calcium channel gamma-7 [K04872]
* CACNG8 (118660958): voltage-dependent calcium channel gamma-8 [K04873]
* RYR2 (118678796): ryanodine receptor 2 isoform X1 [K04962]
* LAMA2 (118659861): laminin subunit alpha-2 isoform X1 [K05637]
* LAMA1 (118663257): laminin subunit alpha-1 [K05637]
* CTNNA1 (118658375): catenin alpha-1 isoform X1 [K05691]
* CTNNA2 (118668808): catenin alpha-2 isoform X1 [K05691]
* CTNNA3 (118670057): catenin alpha-3 [K05691]
* ACTB (118659361): actin, cytoplasmic 1 [K05692]
* ACTG1 (118671408): actin, cytoplasmic 2 [K05692]
* 118674776: LOW QUALITY PROTEIN: actin-like [K05692]
* ITGB1 (118676628): integrin beta-1 isoform X1 [K05719]
* SLC8A2 (118652823): solute carrier family 8 (sodium/calcium exchanger) [K05849]
* SLC8A3 (118657406): solute carrier family 8 (sodium/calcium exchanger) [K05849]
* SLC8A1 (118669067): solute carrier family 8 (sodium/calcium exchanger) [K05849]
* ATP2A1 (118652876): sarcoplasmic/endoplasmic reticulum calcium ATPase 1 isoform X1 [K05853; EC 7.2.2.10]
* ATP2A3 (118672007): sarcoplasmic/endoplasmic reticulum calcium ATPase 3 isoform X1 [K05853; EC 7.2.2.10]
* ATP2A2 (118678179): sarcoplasmic/endoplasmic reticulum calcium ATPase 2 [K05853; EC 7.2.2.10]
* DAG1 (118668478): dystroglycan 1 [K06265]
* ITGA2B (118671403): integrin alpha-IIb isoform X1 [K06476]
* ITGA1 (118655725): integrin alpha-1 isoform X1 [K06480]
* ITGA2 (118655743): integrin alpha-2 isoform X1 [K06481]
* ITGA3 (118671288): integrin alpha-3 [K06482]
* ITGA4 (118661108): integrin alpha-4 isoform X1 [K06483]
* ITGA5 (118650963): integrin alpha-5 isoform X1 [K06484]
* ITGA6 (118661789): integrin alpha-6 isoform X1 [K06485]
* ITGAV (118661050): integrin alpha-V isoform X1 [K06487]
* ITGB3 (118671715): integrin beta-3 isoform X1 [K06493]
* ITGB4 (118671145): integrin beta-4 isoform X1 [K06525]
* ITGA7 (118650215): integrin alpha-7 isoform X1 [K06583]
* ITGA8 (118677239): integrin alpha-8 [K06584]
* ITGA9 (118668336): integrin alpha-9 [K06585]
* ITGA10 (118672990): integrin alpha-10 isoform X1 [K06586]
* ITGA11 (118654530): integrin alpha-11 [K06587]
* ITGB5 (118675382): integrin beta-5 [K06588]
* ITGB6 (118661965): integrin beta-6 isoform X1 [K06589]
* ITGB7 (118650229): integrin beta-7 isoform X1 [K06590]
* ITGB8 (118666144): integrin beta-8 isoform X1 [K06591]
* CDH2 (118663286): cadherin-2 [K06736]
* GJA1 (118660057): gap junction alpha-1 protein [K07372]
* DSG2 (118662548): desmoglein 2 [K07597]
* 118663303: desmocollin-2-like isoform X1 [K07601]
* DES (118661816): desmin [K07610]
* JUP (118671536): junction plakoglobin [K10056]
* DSP (118676335): desmoplakin isoform X1 [K10381]
* SGCD (118658083): delta-sarcoglycan [K12563]
* SGCG (118651740): gamma-sarcoglycan [K12564]
* SGCA (118672337): alpha-sarcoglycan [K12565]
* SGCB (118668525): beta-sarcoglycan [K12566]
* EMD (118654442): emerin [K12569]
* LMNA (118672881): lamin [K12641]
* PKP2 (118650923): plakophilin 2 [K12642]
* CAV3 (118668021): caveolin-3 [K12959]
* NOS1 (118678505): nitric oxide synthase, brain [K13240; EC 1.14.13.39]
* ACTN3 (118665250): alpha-actinin-3 [K21073]
* ACTN2 (118678802): alpha-actinin-2 [K21073]
* SSPN (118651110): sarcospan [K22194]
* SNTA1 (118663452): alpha-syntrophin [K24063]
* SNTB1 (118670788): beta-syntrophin [K24064]
* SNTB2 (118674870): beta-syntrophin [K24064]
* DTNA (118662989): dystrobrevin alpha [K26998]
* SGCE (118666210): epsilon-sarcoglycan [K27061]
* SGCZ (118651606): zeta-sarcoglycan [K27062]
